MapMan bin: Photosynthesis > photophosphorylation > chlororespiration > NADH dehydrogenase-like (NDH) complex > electron donor-binding subcomplex E > component NdhU
Species: Oryza sativa ssp. indica
Database: MapMan bin assignment (PLAZA 5.0)
Identifier: 1.1.8.1.5.3
Parent bin: Photosynthesis > photophosphorylation > chlororespiration > NADH dehydrogenase-like (NDH) complex > electron donor-binding subcomplex E

Genes assigned to this bin (1):
- OsR498G1221663400.01
